Pathway: Mismatch repair - Borreliella lanei
KEGG pathway blan03430
Organism: Borreliella lanei (Prokaryotes > Bacteria > Spirochaetota > Borreliella)
Derived from the reference map by orthology, which does not show that the pathway is active here.
Class: Genetic Information Processing > Replication and repair

DNA mismatch repair (MMR) is a highly conserved biological pathway that plays a key role in maintaining genomic stability. MMR corrects DNA mismatches generated during DNA replication, thereby preventing mutations from becoming permanent in dividing cells. MMR also suppresses homologous recombination and was recently shown to play a role in DNA damage signaling. Defects in MMR are associated with genome-wide instability, predisposition to certain types of cancer including HNPCC, resistance to certain chemotherapeutic agents, and abnormalities in meiosis and sterility in mammalian systems. The Escherichia coli MMR pathway has been extensively studied and is well characterized. In E. coli, the mismatch-activated MutS-MutL-ATP complex licenses MutH to incise the nearest unmethylated GATC sequence. UvrD and an exonuclease generate a gap. This gap is filled by pol III and DNA ligase. The GATC sites are then methylated by Dam. Several human MMR proteins have been identified based on their homology to E. coli MMR proteins. These include human homologs of MutS and MutL. Although E. coli MutS and MutL proteins are homodimers, human MutS and MutL homologs are heterodimers. The role of hemimethylated dGATC sites as a signal for strand discrimination is not conserved from E. coli to human. Human MMR is presumed to be nick-directed in vivo, and is thought to discriminate daughter and template strands using a strand-specific nick.

Genes:
- mutS (QIA23_04555): DNA mismatch repair protein MutS [K03555]
- QIA23_01005: endonuclease MutS2 [K07456]
- mutL (QIA23_01565): DNA mismatch repair endonuclease MutL [K03572]
- QIA23_02215: ATP-dependent helicase [K03657; EC 5.6.2.4]
- QIA23_03555: ATP-dependent helicase [K03657; EC 5.6.2.4]
- recJ (QIA23_01785): single-stranded-DNA-specific exonuclease RecJ [K07462; EC 3.1.-.-]
- QIA23_01085: single-stranded DNA-binding protein [K03111]
- dnaE (QIA23_03415): DNA polymerase III subunit alpha [K02337; EC 2.7.7.7]
- dnaN (QIA23_02695): DNA polymerase III subunit beta [K02338; EC 2.7.7.7]
- dnaX (QIA23_02835): DNA polymerase III subunit gamma/tau [K02343; EC 2.7.7.7]
- QIA23_04385: hypothetical protein [K02343; EC 2.7.7.7]
- holA (QIA23_02780): DNA polymerase III subunit delta [K02340; EC 2.7.7.7]
- ligA (QIA23_03275): NAD-dependent DNA ligase LigA [K01972; EC 6.5.1.2]
